Pathway: RNA degradation - Spiribacter sp. 2438
KEGG pathway spiz03018
Organism: Spiribacter sp. 2438 (Prokaryotes > Bacteria > other Gammaproteobacteria > Spiribacter)
Derived from the reference map by orthology, which does not show that the pathway is active here.
Class: Genetic Information Processing > Folding, sorting and degradation

Genes
* GJ672_08530: RNA pyrophosphohydrolase [K08311; EC 3.6.1.-]
* GJ672_04500: ribonuclease E [K08300; EC 3.1.26.12]
* GJ672_02410: DEAD/DEAH box helicase [K03732; EC 5.6.2.7]
* GJ672_04755: phosphopyruvate hydratase [K01689; EC 4.2.1.11]
* pnp (GJ672_03195): polyribonucleotide nucleotidyltransferase [K00962; EC 2.7.7.8]
* GJ672_02775: DEAD/DEAH box helicase [K11927; EC 5.6.2.7]
* rnr (GJ672_02715): ribonuclease R [K12573; EC 3.1.13.1]
* recQ (GJ672_06785): DNA helicase RecQ [K03654; EC 5.6.2.4]
* rho (GJ672_09270): transcription termination factor Rho [K03628]
* dnaK (GJ672_04915): molecular chaperone DnaK [K04043]
* groL (GJ672_00670): chaperonin GroEL [K04077; EC 5.6.1.7]
* hfq (GJ672_02660): RNA chaperone Hfq [K03666]
* ppk1 (GJ672_06730): polyphosphate kinase 1 [K00937; EC 2.7.4.1]
* ppk2 (GJ672_06110): polyphosphate kinase 2 [K22468; EC 2.7.4.34]
* pcnB (GJ672_02600): polynucleotide adenylyltransferase PcnB [K00970; EC 2.7.7.19]
